(R)-pantothenate biosynthesis in Corynebacterium gallinarum

Class: Cofactor biosynthesis. Proteins placed by automatic annotation (unreviewed entries).

Sub-pathway: (R)-pantoate from 3-methyl-2-oxobutanoate
Step 1 of 2: 3-methyl-2-oxobutanoate hydroxymethyltransferase (EC 2.1.2.11). Genes: panB (H9627_05890, A0A8I0HDQ4)
  (6R)-5,10-methylene-5,6,7,8-tetrahydrofolate + 3-methyl-2-oxobutanoate + H2O = 2-dehydropantoate + (6S)-5,6,7,8-tetrahydrofolate [RHEA:11824]
Step 2 of 2: 2-dehydropantoate 2-reductase (EC 1.1.1.169). Genes: H9627_10070 (A0A8I0HRG0)
  (R)-pantoate + NADP(+) = 2-dehydropantoate + NADPH + H(+) [RHEA:16233]

Sub-pathway: beta-alanine from L-aspartate
Step 1 of 1: aspartate 1-decarboxylase (EC 4.1.1.11). Genes: panD (H9627_05985, A0A8I0HQN7)
  L-aspartate + H(+) = beta-alanine + CO2 [RHEA:19497]

Sub-pathway: (R)-pantothenate from (R)-pantoate and beta-alanine
Step 1 of 1: pantoate--beta-alanine ligase (AMP-forming) (EC 6.3.2.1). Genes: panC (H9627_05885, A0A8I0HIS6), H9627_07050 (A0A8I0LAT0)
  (R)-pantoate + beta-alanine + ATP = (R)-pantothenate + AMP + diphosphate + H(+) [RHEA:10912]
